Inorganic Ion Transport and Metabolism in Candidatus Arthromitus sp. SFB-rat-Yit
Subsystem of KBase model GCF_000283555.1, a genome-scale metabolic model of Candidatus Arthromitus sp. SFB-rat-Yit. It holds 7 reactions and 10 genes.
The model file names no subsystems; reactions are grouped by the subsystem or pathway that their identifiers have in BiGG, VMH, KEGG or MetaCyc, so a group may be only a fragment of its pathway.

1. Cadmium-translocating P-type ATPase (rxn05516_c0), EC 3.6.3.3, 3.6.3.46, 3.A.3.-.-
   H2O [cytosol] + ATP [cytosol] + Cd2+ [cytosol] => ADP [cytosol] + Phosphate [cytosol] + H+ [cytosol] + Cd2+ [extracellular space]
   Genes: RATSFB_RS03685 and RATSFB_RS00995

2. iron (II) transport via ABC system (rxn05555_c0)
   H2O [cytosol] + ATP [cytosol] + Fe2+ [extracellular space] => ADP [cytosol] + Phosphate [cytosol] + H+ [cytosol] + Fe2+ [cytosol]
   Genes: RATSFB_RS06120 and RATSFB_RS05595

3. phosphate-transporting ATPase (rxn05145_c0), EC 3.6.3.27, 3.A.1.7.-, 7.3.2.1
   H2O [cytosol] + ATP [cytosol] + Phosphate [extracellular space] <=> ADP [cytosol] + 2 Phosphate [cytosol] + H+ [cytosol]
   Genes: RATSFB_RS03645 and RATSFB_RS03650 and RATSFB_RS03660 and RATSFB_RS03655

4. zinc transport via ABC system (rxn05150_c0), EC 3.A.1.15.-, 7.2.2.s
   H2O [cytosol] + ATP [cytosol] + Zn2+ [extracellular space] => ADP [cytosol] + Phosphate [cytosol] + Zn2+ [cytosol] + H+ [cytosol]
   Genes: RATSFB_RS01290 and RATSFB_RS01280

5. ATP phosphohydrolase (ferric-ion-transporting) (rxn05195_c0), EC 3.6.3.30, 7.2.2.e
   H2O [cytosol] + ATP [cytosol] + fe3 [extracellular space] => ADP [cytosol] + Phosphate [cytosol] + H+ [cytosol] + fe3 [cytosol]

6. Mercury (Hg+2) ABC transporter (rxn10343_c0)
   H2O [cytosol] + ATP [cytosol] + Hg2+ [cytosol] => ADP [cytosol] + Phosphate [cytosol] + H+ [cytosol] + Hg2+ [extracellular space]
   Genes: RATSFB_RS03685 and RATSFB_RS00995

7. Hydrogen sulfide oxidation (rxn08688_c0)
   Sulfate + H+ => 2 O2 + H2S  (cytosol)

Genes: RATSFB_RS03685, RATSFB_RS00995, RATSFB_RS06120, RATSFB_RS05595, RATSFB_RS03645, RATSFB_RS03650, RATSFB_RS03660, RATSFB_RS03655, RATSFB_RS01290, RATSFB_RS01280